Ppolonicum (Penicillium-GEMs): ketogluconate metabolism
Organism: Penicillium polonicum
3 reactions and 1 gene.
The model file names no subsystems; reactions are grouped by the subsystem or pathway that their identifiers have in BiGG, VMH, KEGG or MetaCyc, so a group may be only a fragment of its pathway.

1. L-idonate 2-dehydrogenase (RXN0-7021)
   NADPH + 2-keto-L-gulonate + H+ → NADP+ + L-idonate  (CCO-CYTOSOL)
   Genes: PENSP4T00000004831

2. 5-dehydro-D-gluconate 2-dehydrogenase (YIAE1-RXN)
   H+ + 2,5-didehydro-D-gluconate + NADPH → NADP+ + 5-dehydro-D-gluconate  (CCO-CYTOSOL)
   Genes: PENSP4T00000004831

3. no name ENZRXN-63 (1.1.1.215-RXN)
   H+ + 2-keto-D-gluconate + NADPH → D-gluconate + NADP+  (CCO-CYTOSOL)
   Genes: PENSP4T00000004831